Organism: Haematococcus lacustris. Proteins placed by automatic annotation (unreviewed entries).

Sub-pathway: L-tryptophan from chorismate
Step 4 of 5: indole-3-glycerol-phosphate synthase (EC 4.1.1.48). Genes: HaLaN_10941 (A0A699YZ24), HaLaN_19787 (A0A699ZUE3), HaLaN_24317 (A0A6A0A181), HaLaN_30448 (A0A6A0AFA0)
  1-(2-carboxyphenylamino)-1-deoxy-D-ribulose 5-phosphate + H(+) = (1S,2R)-1-C-(indol-3-yl)glycerol 3-phosphate + CO2 + H2O [RHEA:23476]
Step 5 of 5: tryptophan synthase (EC 4.2.1.20). Genes: HaLaN_04074 (A0A699YQH9), HaLaN_06664 (A0A699YU23), HaLaN_20681 (A0A699ZU41)
  (1S,2R)-1-C-(indol-3-yl)glycerol 3-phosphate + L-serine = D-glyceraldehyde 3-phosphate + L-tryptophan + H2O [RHEA:10532]

Not placed at a step:
Other members. Genes: HaLaN_10813 (A0A699Z5Y8)

Pathway: L-tryptophan biosynthesis (amino-acid biosynthesis) in Haematococcus lacustris.
